EMBL GEMs Marinomonas atlantica Cmf 18 22: Exchange and demand reactions
Organism: Marinomonas atlantica Cmf 18 22
234 reactions.

Boundary reactions, extracellular space, both ways: D-Glucose; H2O; H+; 2-Phosphoglycolate; 3,4-Dihydroxybenzoate; 3,4-Dihydroxy-trans-cinnamate; 3,4-Dihydroxyphenylacetaldehyde; L-Leucine; 3 Hydroxyphenylacetic acid; 3-Methylbutanoic acid; L-alanine-D-glutamate-meso-2,6-diaminoheptanedioate; 4-Hydroxyphenylacetaldehyde; L-Alanine; 4-Hydroxy-L-threonine; Chloride; L-alanine-D-glutamate-meso-2,6-diaminoheptanedioate-D-alanine; 6-Phospho-D-gluconate; Dextrin; L-Arabinose; 4-Aminobutanoate; Acetoacetate; Acetaldehyde; N-Acetyl-D-galactosamine 1-phosphate; N-Acetyl-D-glucosamine 1-phosphate; Acetate; Choline; Phosphate; O-Acetyl-L-serine; R Acetoin; Ammonium; Agmatine; L-Malate; D-Alanyl-D-alanine; L-Asparagine; L-Cysteine; D-Alanine; L-Glutamine; Glycine; L-Serine; L-Threonine; L-Arginine; Allantoin; AMP; Cys-Gly; Maltose; N-Acetyl-D-glucosamine(anhydrous)N-Acetylmuramic acid; D Arabinose; Fe3+; L-Lysine; Ornithine; L-Aspartate; Arsenite; Arsenate; Potassium; L-Proline; Cellobiose; Methanol; Butanesulfonate; Butyrate (n-C4:0); Benzoate; Calcium; Catechol; Choline sulfate; Citrate; Magnesium; Mn2+; Co2+; Zinc; Succinate; Formate; Cold adapted KDO(2)-lipid (A); Oxalate; CMP; CO2; Coprogen; Coprogen unloaded (no Fe(III)); L-Carnitine; Cu2+; Hydrogen cyanide; O2; L-Glutamate; Cytidine; Diacetyl; Deoxyadenosine; Deoxyinosine; DAMP; Decanoate (n-C10:0); DCMP; Deoxycytidine; Dodecanoate (n-C12:0); DGMP; Deoxyguanosine; Dihydroxyacetone; DIMP; D-Lactate; Dimethyl sulfide; Dimethyl sulfoxide; Dopamine; DTMP; DUMP; 1-deoxy-D-xylulose; Phosphoethanolamine KDO(2)-lipid (A); Hexadecanoate (n-C16:0); Hexadecenoate (n-C16:1); Octadecanoate (n-C18:0); Octadecenoate (n-C18:1); Tetradecanoate (n-C14:0); Ethanolamine; Ethanol; H2; Formaldehyde; Fe2+; Fe(III)dicitrate; Ferulate; D-Fructose; D-Fructuronate; L-Fucose; Fumarate; D-Glucose 1-phosphate; Sn-Glycero-3-phosphocholine; Sn-Glycero-3-phosphoethanolamine; Glycerophosphoglycerol; Sn-Glycero-3-phospho-1-inositol; Glycerophosphoserine; Alpha-D-Galactose 1-phosphate; D-Galactose; Beta D-Galactose; D-Galactonate; Reduced glutathione; D-Gluconate; D-Glucuronate 1-phosphate; D-Glucuronate; Glycerol 3-phosphate; Glycine betaine; Glycerol 2-phosphate; Glycolate; Glycerol; 4-Amino-4-deoxy-L-arabinose modified core oligosaccharide lipid A (G. metallireducens, variant 1); GMP; Guanosine; Oxidized glutathione; Hydrogen peroxide; Guanine; Hydrogen sulfide; 3-hydroxycinnamic acid; L-Histidine; L-Homoserine; 4-Hydroxyphenylacetate; 3-(3-hydroxy-phenyl)propionate; Hypoxanthine.

Boundary reactions, extracellular space, both ways: Hexanoate (n-C6:0); Taurine; Isobutyrate; L-Isoleucine; IMP; Indole; Myo-Inositol; KDO(2)-lipid IV(A); Lactose; L-alanine-L-glutamate; L-Lactate; Maltoheptaose; D-Mannose 1-phosphate; D-Mannose; Melibiose; L-Methionine; Molybdate; Undecaprenyl diphosphate; Nitrous oxide; Nicotinate; NMN; Nitrite; UMP; Nitrate; Nitric oxide; Undecaprenyl diphosphate galactose-rhamnose-mannose-abequose-acetyl; Octanoate (n-C8:0); Phenylacetaldehyde; Phenylacetic acid; Phenethylamine; Propanal; Propionate (n-C3:0); L-Prolinylglycine; Putrescine; Pyridoxamine; Pyruvate; Quinate; UDPglucose; Sulfate; L-Tyrosine; L-Valine; Raffinose; Ribitol; Spermidine; Thiocyanate; UDPgalactose; Urea; D-Ribose; Salmochelin-S4-Fe-III; Salmochelin-S4; Sulfite; Sulfur; Sucrose; Trans 4 Hydroxycinnamate; D-tartrate; L-tartrate; Tetrathionate; Thiamin; Thymidine; Trimethylamine; Trimethylamine N-oxide; Toluene; Trehalose; Thiosulfate; Tetradecenoate (n-C14:1); Tyramine; UDP-N-acetyl-D-glucosamine; Undecaprenyl phosphate; UDP-N-acetyl-D-galactosamine; UDP-D-glucuronate; Uracil; Xanthine; Xanthosine 5'-phosphate; Xanthosine; D-Xylose.

Boundary reactions, cytosol, leaves the system: 2-Octaprenyl-6-hydroxyphenol; P-Cresol; 4-Hydroxy-benzyl alcohol; 5'-deoxyribose; Bis-molybdopterin guanine dinucleotide; Heme O; Lipoate (protein bound); (2R,4S)-2-methyl-2,3,3,4-tetrahydroxytetrahydrofuran; Siroheme.